Mycoplasmopsis agassizii 55P4

Carbohydrate-active enzymes of this genome, by CAZy family (locus or protein name [GenBank protein]).
Taxonomy ID: 33922
Lineage: cellular organisms; Bacteria; Bacillati; Mycoplasmatota; Mycoplasmoidales; Metamycoplasmataceae; Mycoplasmopsis
Glycoside Hydrolases (GH) in 9 proteins; GlycosylTransferases (GT) in 2 proteins; Carbohydrate Esterases (CE) in 1 proteins; Carbohydrate-Binding Modules (CBM) in 3 proteins

GH13
  ACA758_02740 [XEN92597.1]
  ACA758_03255 (PulA) [XEN92687.1]
GH32
  ACA758_00290 [XEN93114.1]
GH33
  ACA758_03880 [XEN92801.1]
  ACA758_05005 [XEN93009.1]
  ACA758_04995 [XEN93007.1]
GH65
  ACA758_02750 [XEN92599.1]
GT2
  ACA758_00355 [XEN93127.1]
GT5
  ACA758_03265 [XEN92689.1]
CE9
  ACA758_05180 [XEN93044.1]
CBM41+CBM48+GH13
  ACA758_02705 [XEN92590.1]
CBM48+GH13
  ACA758_03260 (GlgB) [XEN92688.1]